One subsystem of Gemmobacter-aquarius (paromita98/RECONSTRUCTION-OF-GENOME-SCALE-METABOLIC-MODEL), a genome-scale metabolic model of Paragemmobacter aquarius: 8 reactions.

1. L-tyrosine carboxy-lyase (tyramine-forming), EC 4.1.1.28, 4.1.1.26, 4.1.1.27
   H+ + L-Tyrosine => CO2 + Tyramine  (cytosol)

2. 4-Coumarate:CoA ligase (AMP-forming), EC 6.2.1.12
   ATP + CoA + 4-Coumarate => PPi + H+ + AMP + 4-Coumaroyl-CoA  (cytosol)

3. Caffeate:CoA ligase (AMP-forming), EC 6.2.1.12
   ATP + CoA + Caffeate => PPi + H+ + AMP + Caffeoyl-CoA  (cytosol)

4. 3,4-Dihydroxy-L-phenylalanine carboxy-lyase, EC 4.1.1.28, 4.1.1.26, 4.1.1.27
   H+ + L-Dopa => CO2 + Dopamine  (cytosol)

5. Ferulate:CoA ligase (AMP-forming), EC 6.2.1.34
   ATP + CoA + Ferulate => PPi + H+ + AMP + Feruloyl-CoA  (cytosol)

6. Sinapate:CoA ligase (AMP-forming), EC 6.2.1.12
   ATP + CoA + Sinapate => PPi + H+ + AMP + Sinapoyl-CoA  (cytosol)

7. trans-Cinnamate:CoA ligase (AMP-forming), EC 6.2.1.12
   ATP + CoA + (E)-Cinnamate => PPi + H+ + AMP + Cinnamoyl-CoA  (cytosol)

8. 4-coumarate:CoA ligase (AMP-forming), EC 6.2.1.12
   ATP + CoA + 5-Hydroxyferulate => PPi + AMP + 5-Hydroxyferuloyl-CoA  (cytosol)

Subsystem: Amaryllidacea alkaloids biosynthesis